N-acetylneuraminate metabolism in Candidatus Brevifilum fermentans

Class: Amino-sugar metabolism. Proteins placed by automatic annotation (unreviewed entries).

Member: N-acylneuraminate cytidylyltransferase (EC 2.7.7.43). Genes: CFX1CAM_2131 (A0A1Y6K6I7)
  an N-acylneuraminate + CTP = a CMP-N-acyl-beta-neuraminate + diphosphate [RHEA:11344]
